Organism: Mus musculus
Source: Rat Genome Database disease ontology annotations
Evidence codes: ISO sequence orthology

Genes annotated directly (2):
- Man2c1 (mannosidase, alpha, class 2C, member 1): ISO from ClinVar
- Nhlh2 (nescient helix loop helix 2): ISO from OMIM; ISO from ClinVar PMID:25741868

Disease: Hypogonadotropic Hypogonadism 27 without Anosmia
A hypogonadotropic hypogonadism characterized by lack of pubertal development associated with onset of obesity in early adolescence. Caused by homozygous mutation in the NHLH2 gene on chromosome 1p31.
Identifier: DOID:9006791
Synonyms: HH27
Parent terms: is a hypogonadotropic hypogonadism
